Organism: Oryza barthii. Proteins placed by automatic annotation (unreviewed entries).

Sub-pathway: acetoacetate and fumarate from L-phenylalanine
Step 4 of 6: homogentisate 1,2-dioxygenase (EC 1.13.11.5). Genes: OBART06G00140 (A0A0D3GBS5)
  homogentisate + O2 = 4-maleylacetoacetate + H(+) [RHEA:15449]
Step 6 of 6: fumarylacetoacetase (EC 3.7.1.2). Genes: OBART02G07370 (A0A0D3F200)
  4-fumarylacetoacetate + H2O = acetoacetate + fumarate + H(+) [RHEA:10244]

Pathway: L-phenylalanine degradation (amino-acid degradation) in Oryza barthii.
